N-acetylmuramate degradation in Gracilibacillus orientalis

Class: Amino-sugar metabolism. Proteins placed by automatic annotation (unreviewed entries).

Member: N-acetylmuramic acid 6-phosphate etherase (EC 4.2.1.126). Genes: murQ (SAMN04487943_101485, A0A1I4HK07)
  N-acetyl-D-muramate 6-phosphate + H2O = N-acetyl-D-glucosamine 6-phosphate + (R)-lactate [RHEA:26410]
